Organism: Brassica rapa ssp. Pekinensis
Source: ChinesecabbageCyc enzyme list, placed on PMN pathways by enzyme name (computationally predicted pathway/genome database)

Steps:
1. a 1-phosphatidyl-1D-myo-inositol 4,5-bisphosphate + H2O => a 1-phosphatidyl-1D-myo-inositol 5-phosphate + phosphate (EC 3.1.3.78)
   no enzyme is linked to this step in the database
   follows step 3
2. 1-phosphatidyl-1D-myo-inositol 3,5-bisphosphate + H2O => a 1-phosphatidyl-1D-myo-inositol 5-phosphate + phosphate (EC 3.1.3.95)
   enzyme: phosphatidylinositol-3,5-bisphosphate 3-phosphatase, encoded by BRAA10G031740.3.5C, BRAA01G020340.3.5C, BRAA01G041370.3.5C, BRAA02G001450.3.5C
3. a 1-phosphatidyl-1D-myo-inositol 5-phosphate + ATP => a 1-phosphatidyl-1D-myo-inositol 4,5-bisphosphate + ADP + H+ (EC 2.7.1.149)
   no enzyme is linked to this step in the database
   follows step 1
4. a 1-phosphatidyl-1D-myo-inositol 4,5-bisphosphate + H2O => a 1,2-diacyl-sn-glycerol + D-myo-inositol (1,4,5)-trisphosphate + H+ (EC 3.1.4.11)
   enzyme: 1-phosphatidylinositol-4,5-bisphosphate phosphodiesterase, encoded by BRAA03G011680.3.5C, BRAA03G021260.3.5C, BRAA04G000250.3.5C, BRAA04G009100.3.5C, BRAA09G048530.3.5C, BRAA04G029360.3.5C, BRAA05G005960.3.5C, BRAA05G008410.3.5C, BRAA05G015350.3.5C, BRAA05G038780.3.5C, BRAA10G016720.3.5C, BRAA10G016730.3.5C, BRAA10G016740.3.5C, BRAA06G009930.3.5C, BRAA06G019650.3.5C, BRAA06G026410.3.5C, BRAA06G046240.3.5C, BRAA01G042320.3.5C, BRAA02G011710.3.5C, BRAA02G011730.3.5C, BRAA09G001080.3.5C

Genes (25): BRAA10G031740.3.5C, BRAA01G020340.3.5C, BRAA01G041370.3.5C, BRAA02G001450.3.5C, BRAA03G011680.3.5C, BRAA03G021260.3.5C, BRAA04G000250.3.5C, BRAA04G009100.3.5C, BRAA09G048530.3.5C, BRAA04G029360.3.5C, BRAA05G005960.3.5C, BRAA05G008410.3.5C, BRAA05G015350.3.5C, BRAA05G038780.3.5C, BRAA10G016720.3.5C, BRAA10G016730.3.5C, BRAA10G016740.3.5C, BRAA06G009930.3.5C, BRAA06G019650.3.5C, BRAA06G026410.3.5C, BRAA06G046240.3.5C, BRAA01G042320.3.5C, BRAA02G011710.3.5C, BRAA02G011730.3.5C, BRAA09G001080.3.5C

The pathway described above is: D-myo-inositol-5-phosphate metabolism

Identifier: PWY-6367
Pathway class: Cyclitol Biosynthesis; Phospholipid Biosynthesis
Linked pathways: 1-phosphatidyl-1D-myo-inositol 3,5-bisphosphate -> 3-phosphoinositide biosynthesis; D-myo-inositol (1,4,5)-trisphosphate -> D-myo-inositol (1,4,5)-trisphosphate degradation -> D-myo-inositol (1,3,4)-trisphosphate biosynthesis
Evidence in the reference record: experimental
References: PMID 18774718

Summary (from the reference record of this pathway):
General Background myo-Inositol-containing phospholipids play an important role in the control of cellular functions within eukaryotic cells, being part of the intracellular signal transductions pathways from various regulators, including hormones, neurotransmitters, growth factors, and serum [PMID 164246]. When these regulators interact with their receptors in cell membranes, they induce the hydrolysis of certain phosphoinositides to produce second messenger molecules. phosphatidylinositol 5-phosphate was discovered in 1997 in mammalian fibroblasts as a source for phosphatidylinositol 4,5-bisphosphate [PMID 9367159], and is still considered the least-characterized member of the phosphoinositol family. It is believed to play a role as a regulator of membrane trafficking [PMID 18774718]. The best established pathway for the synthesis of phosphatidylinositol 5-phosphate is the dephosphorylation of 1-phosphatidyl-1D-myo-inositol 3,5-bisphosphate, catalyzed by a number of myotubularin-related phosphatases, such as MTMR3 [PMID 11676921] and MTMR14 [PMID 17008356]. Another source for the compound is the removal of the 4-phosphate group from a 1-phosphatidyl-1D-myo-inositol 4,5-bisphosphate by either of two dedicated phsphatases, encoded by TMEM55A and TMEM55B [PMID 16365287]. It has been shown that phosphatidylinositol 5-phosphate is phosphorylated to a 1-phosphatidyl-1D-myo-inositol 4,5-bisphosphate by phosphatidylinositol-5-phosphate 4-kinase, encoded by PIP4K2A [PMID 9367159]. However, the concentration of phosphatidylinositol 5-phosphate in the cell is very low (about 2% of phosphatidylinositol 4-phosphate), and thus it is unlikely that its main role is as a source of a 1-phosphatidyl-1D-myo-inositol 4,5-bisphosphate biosynthesis. However, the exact role of this compound in the cell is still unknown.
